L-methionine biosynthesis II (plants)

Organism: Prunus persica
Source: PpersicaCyc enzyme list, placed on PMN pathways by enzyme name (computationally predicted pathway/genome database)

Identifier: PWY-702
Synonyms: L-methionine biosynthesis via O-phospho-homoserine
Pathway class: L-methionine De Novo Biosynthesis
Part of: superpathway of L-lysine, L-threonine and L-methionine biosynthesis II
Evidence in the reference record: computational

Summary (from the reference record of this pathway):
Methionine biosynthesis in plants differs from that in microorganisms. O-phospho-homoserine, instead of O-succinyl-homoserine, is the intermediate converting homoserine to cystathionine. Plants can utilize 5-methyltetrahydropteroyltriglutamate, S-methylmethionine, and S-adenosylmethionine as methyl donors in converting homocysteine to methionine.

Steps:
1. L-homoserine + ATP => H+ + O-phospho-L-homoserine + ADP (EC 2.7.1.39; HOMOSERKIN-RXN)
   enzyme: homoserine kinase, encoded by Prupe.8G180500
2. L-cysteine + O-phospho-L-homoserine => L-cystathionine + phosphate (EC 2.5.1.48; CYSPH-RXN)
   no enzyme is linked to this step in the database
3. L-cystathionine => 2-aminoprop-2-enoate + L-homocysteine (EC 4.4.1.8; RXN-15131)
   no enzyme is linked to this step in the database
4. 2-aminoprop-2-enoate => 2-iminopropanoate (RXN-15124; spontaneous)
5. 2-iminopropanoate + H2O => pyruvate + ammonium (EC 3.5.99.10; RXN-15127; spontaneous)
   enzyme: 2-iminopropanoate deaminase, encoded by Prupe.4G213500
6. 5-methyltetrahydropteroyl tri-L-glutamate + L-homocysteine => tetrahydropteroyl tri-L-glutamate + L-methionine (EC 2.1.1.14; HOMOCYSMET-RXN)
   enzyme: cobalamin-independent homocysteine transmethylase, encoded by Prupe.6G151800, Prupe.7G009200
   follows step 3

Genes (4): Prupe.8G180500, Prupe.4G213500, Prupe.6G151800, Prupe.7G009200
